Carbohydrate-active enzymes of one genome, by CAZy family (locus or protein name [GenBank protein]).
Glycoside Hydrolases (GH) in 49 proteins; GlycosylTransferases (GT) in 66 proteins; Polysaccharide Lyases (PL) in 1 proteins; Carbohydrate Esterases (CE) in 9 proteins; Carbohydrate-Binding Modules (CBM) in 7 proteins

GH1
  ACKWQS_32500 [XUK46724.1]
GH2
  ACKWQS_01210 [XUK48740.1]
GH3
  ACKWQS_20600 (NagZ) [XUK52290.1]
  ACKWQS_02410 [XUK48958.1]
GH5
  ACKWQS_32740 [XUK46771.1]
  ACKWQS_06990 [XUK49816.1]
GH12
  ACKWQS_08030 (fragment) [XUK50009.1]
GH13
  ACKWQS_41880 [XUK48453.1]
  ACKWQS_31205 [XUK46476.1]
  ACKWQS_31230 (TreY) [XUK46481.1]
  ACKWQS_41885 [XUK48454.1]
  ACKWQS_35965 (fragment) [XUK52632.1]
  ACKWQS_31210 (TreS) [XUK46477.1]
GH15
  ACKWQS_31195 [XUK46474.1]
GH17
  ACKWQS_05350 [XUK52338.1]
  ACKWQS_21045 [XUK44584.1]
GH17+GT2
  ACKWQS_21035 [XUK44582.1]
GH23
  ACKWQS_28530 [XUK45986.1]
  ACKWQS_04915 [XUK49426.1]
  ACKWQS_25945 [XUK45505.1]
  ACKWQS_35640 [XUK47286.1]
  ACKWQS_21960 [XUK44754.1]
  ACKWQS_23810 [XUK52504.1]
  ACKWQS_24150 [XUK45165.1]
  ACKWQS_12075 [XUK50688.1]
  ACKWQS_10390 [XUK50392.1]
  ACKWQS_40560 [XUK48201.1]
  ACKWQS_22380 [XUK44834.1]
GH24
  ACKWQS_21935 [XUK44749.1]
GH28
  ACKWQS_09525 [XUK50250.1]
GH38
  ACKWQS_30685 [XUK46380.1]
GH39
  ACKWQS_14625 [XUK51176.1]
GH77
  ACKWQS_31200 (MalQ) [XUK46475.1]
GH79
  ACKWQS_12195 [XUK50709.1]
GH102
  ACKWQS_01030 [XUK48707.1]
GH103
  ACKWQS_07905 [XUK49987.1]
  ACKWQS_20275 [XUK52231.1]
  ACKWQS_38795 [XUK47864.1]
  ACKWQS_33080 [XUK46831.1]
  ACKWQS_25615 [XUK45443.1]
  ACKWQS_20715 [XUK52311.1]
  ACKWQS_33500 [XUK52595.1]
GH176
  ACKWQS_12890 [XUK50843.1]
GH186
  ACKWQS_14885 [XUK52420.1]
GHnc
  ACKWQS_30715 [XUK46386.1]
GT2
  ACKWQS_22235 [XUK44808.1]
  ACKWQS_14890 (MdoH) [XUK51224.1]
  ACKWQS_14725 [XUK52418.1]
  ACKWQS_07245 [XUK49867.1]
  ACKWQS_14720 [XUK51193.1]
  ACKWQS_28075 [XUK45899.1]
  ACKWQS_26615 [XUK45624.1]
  ACKWQS_09680 (NodC) [XUK50272.1]
  ACKWQS_14675 [XUK51184.1]
  ACKWQS_34490 [XUK47081.1]
  ACKWQS_09465 [XUK50240.1]
  ACKWQS_41775 [XUK48433.1]
GT2+GT2+GT4
  ACKWQS_37885 [XUK47695.1]
GT4
  ACKWQS_28240 [XUK45930.1]
  ACKWQS_14735 [XUK51195.1]
  ACKWQS_14640 [XUK51179.1]
  ACKWQS_10805 [XUK50457.1]
  ACKWQS_20035 [XUK52186.1]
  ACKWQS_30650 [XUK46373.1]
  ACKWQS_32775 [XUK52589.1]
  ACKWQS_14620 [XUK51175.1]
  ACKWQS_14585 [XUK51168.1]
  ACKWQS_12880 [XUK50841.1]
  ACKWQS_02820 [XUK49032.1]
  ACKWQS_28300 [XUK45942.1]
  ACKWQS_36095 [XUK47365.1]
  ACKWQS_02810 [XUK49030.1]
  ACKWQS_23315 [XUK45009.1]
  ACKWQS_34585 (fragment) [XUK47098.1]
  ACKWQS_27965 [XUK52541.1]
  ACKWQS_28255 [XUK45933.1]
  ACKWQS_20025 [XUK52184.1]
  ACKWQS_28285 [XUK45939.1]
  ACKWQS_27860 [XUK45857.1]
  ACKWQS_28250 [XUK45932.1]
GT5
  ACKWQS_12915 (GlgA) [XUK52405.1]
  ACKWQS_11540 (GlgA) [XUK50583.1]
GT9
  ACKWQS_27960 (WaaF) [XUK45877.1]
GT19
  ACKWQS_22680 (LpxB) [XUK44892.1]
GT20
  ACKWQS_08855 [XUK50146.1]
  ACKWQS_02745 [XUK49020.1]
GT22
  ACKWQS_39830 [XUK48060.1]
GT23
  ACKWQS_09710 [XUK50278.1]
GT26
  ACKWQS_32750 [XUK52587.1]
  ACKWQS_34485 [XUK47080.1]
GT28
  ACKWQS_30400 (MurG) [XUK46327.1]
GT30
  ACKWQS_07315 [XUK52347.1]
GT32
  ACKWQS_01915 [XUK48866.1]
GT35
  ACKWQS_04055 [XUK49267.1]
GT39
  ACKWQS_33650 [XUK46936.1]
GT41
  ACKWQS_32890 [XUK46798.1]
GT51
  ACKWQS_22250 (PbpC) [XUK44811.1]
  ACKWQS_41835 [XUK48445.1]
  ACKWQS_19990 [XUK52177.1]
  ACKWQS_38230 [XUK47757.1]
  ACKWQS_14405 [XUK51134.1]
  ACKWQS_41550 (MtgA) [XUK52680.1]
  ACKWQS_17975 [XUK51796.1]
GT119
  ACKWQS_30405 (FtsW) [XUK46328.1]
GT121
  ACKWQS_27945 [XUK45874.1]
GT133
  ACKWQS_28290 [XUK45940.1]
GTnc
  ACKWQS_27935 [XUK45872.1]
  ACKWQS_33220 [XUK46857.1]
  ACKWQS_26610 [XUK45623.1]
PL12
  ACKWQS_14635 [XUK51178.1]
CE4
  ACKWQS_09675 (NodB) [XUK50271.1]
  ACKWQS_24480 [XUK45227.1]
  ACKWQS_01495 [XUK48790.1]
  ACKWQS_24485 [XUK45228.1]
  ACKWQS_19350 [XUK52057.1]
  ACKWQS_12340 (PuuE) [XUK50737.1]
CE8
  ACKWQS_09530 [XUK50251.1]
CE9
  ACKWQS_38180 (NagA) [XUK47750.1]
CE11
  ACKWQS_30360 (LpxC) [XUK46321.1]
CBM48+GH13
  ACKWQS_31225 (TreZ) [XUK46480.1]
  ACKWQS_31215 (GlgB) [XUK46478.1]
  ACKWQS_03875 (GlgX) [XUK49232.1]
  ACKWQS_31220 (GlgX) [XUK46479.1]
CBM50
  ACKWQS_02955 [XUK49058.1]
CBM50+CBM50
  ACKWQS_20655 [XUK52300.1]
CBMnc
  ACKWQS_26270 [XUK45562.1]

Name of this entry: Bradyrhizobium pachyrhizi Pa5.